MapMan bin: Coenzyme metabolism > tetrapyrrol biosynthesis > protoporphyrin IX formation > uroporphyrinogen III decarboxylase
Species: Eragrostis curvula
Database: MapMan bin assignment (PLAZA 5.0)
Identifier: 7.12.4.1
Parent bin: Coenzyme metabolism > tetrapyrrol biosynthesis > protoporphyrin IX formation

Genes assigned to this bin (2):
- EJB05_06726
- EJB05_17779
